L-proline biosynthesis in Vigna radiata var. radiata

Class: Amino-acid biosynthesis. Proteins placed by automatic annotation (unreviewed entries).

Sub-pathway: L-glutamate 5-semialdehyde from L-glutamate
Step 2 of 2: glutamate-5-semialdehyde dehydrogenase (EC 1.2.1.41); glutamate 5-kinase (EC 2.7.2.11). Genes: LOC106757860 (A0A1S3TQY7), LOC106764975 (A0A1S3UFW5), LOC106774140 (A0A1S3VEE3), LOC106778700 (A0A1S3VV34)
  L-glutamate 5-semialdehyde + phosphate + NADP(+) = L-glutamyl 5-phosphate + NADPH + H(+) [RHEA:19541]
  L-glutamate + ATP = L-glutamyl 5-phosphate + ADP [RHEA:14877]

Sub-pathway: L-glutamate 5-semialdehyde from L-ornithine
Step 1 of 1: ornithine aminotransferase (EC 2.6.1.13). Genes: LOC106765524 (A0A1S3UI13)
  a 2-oxocarboxylate + L-ornithine = L-glutamate 5-semialdehyde + an L-alpha-amino acid [RHEA:13877]

Sub-pathway: L-proline from L-glutamate 5-semialdehyde
Step 1 of 1: pyrroline-5-carboxylate reductase (EC 1.5.1.2). Genes: LOC106752544 (A0A1S3T7I7)
  L-proline + NADP(+) = (S)-1-pyrroline-5-carboxylate + NADPH + 2 H(+) [RHEA:14109]
  L-proline + NAD(+) = (S)-1-pyrroline-5-carboxylate + NADH + 2 H(+) [RHEA:14105]
